Pyridoxal 5'-phosphate salvage in Tortispora caseinolytica NRRL Y-17796

Class: Cofactor metabolism. Proteins placed by automatic annotation (unreviewed entries).

Other members. Genes: CANCADRAFT_3959 (A0A1E4TC54)
